Pathway: Other glycan degradation - Halotia branconii
KEGG pathway hbq00511
Organism: Halotia branconii (Prokaryotes > Bacteria > Cyanobacteriota > Halotia)
Projected from a reference pathway through KEGG orthologs, so not all of it need apply to this organism.
Class: Metabolism > Glycan biosynthesis and metabolism

[Genes]
* QI031_23350: alpha-mannosidase [K01191; EC 3.2.1.24]
* QI031_26255: GH116 family glycosyl hydrolase [K17108; EC 3.2.1.45]
